One subsystem of EMBL GEMs Mariniblastus fucicola FC18, a genome-scale metabolic model of Mariniblastus fucicola FC18: 3 reactions and 5 genes.
The model file names no subsystems; reactions are grouped by the subsystem or pathway that their identifiers have in BiGG, VMH, KEGG or MetaCyc, so a group may be only a fragment of its pathway.

- NAD+ + R R 2 3 Butanediol <=> H+ + NADH + R Acetoin in the cytosol. R R  butanediol dehydrogenase (EC 1.1.1.4), encoded by WP_075084336.1.
- NAD+ + R Acetoin => H+ + NADH + Diacetyl in the cytosol. Acetoin dehydrogenase (EC 1.1.1.303), encoded by WP_075084376.1.
- CO2 + H2O <=> H+ + Bicarbonate in the cytosol. HCO3 equilibration reaction (EC 4.2.1.1), encoded by WP_075081916.1 or WP_075082037.1 or WP_084416766.1 (can also be spontaneous).

Subsystem: Butanoate metabolism